Attenuation phase

Organism: Bos taurus
Source: Reactome R-BTA-3371568

Inferred computationally, by protein orthology, from the curated human pathway; names of forms and residue numbers follow that pathway's proteins.

Evidence (PubMed): 9649501, 19229036, 18657505, 9499401, 1936996

Parent pathway: HSF1-dependent transactivation

Steps (the source gives no order; links and order are inferred where one step's product is used by another):

Step 1: HSP70:DNAJB1 binds HSF1
Equation: HSP70:DNAJB1 + HSF1 trimer:target gene -> HSP70:DNAJB1:HSF1 trimer:target gene
Takes place in: nucleoplasm
Where:
  HSP70:DNAJB1 = complex of HSPA (HSP70) proteins, DNAJB1 dimer
  HSPA (HSP70) proteins = any of HSPA1A, HSPA8, HSPA2, HSPA1L
  DNAJB1 dimer = complex of 2 DNAJB1
  HSF1 trimer:target gene = complex of HSF1 trimer, Ghost homologue of HSF1 target gene
  HSF1 trimer = complex of 3 hC36,103-HSF1
  hC36,103-HSF1: with L-cystine (cross-link) at 103, L-cystine (cross-link) at 36
  HSP70:DNAJB1:HSF1 trimer:target gene = complex of HSP70:DNAJB1, HSF1 trimer:target gene
Evidence (PubMed): 1607379, 9499401, 1628823
Next: step 2

Step 2: HSF1 acetylation at Lys80
Equation: HSP70:DNAJB1:HSF1 trimer:target gene + Ac-CoA -> CoA + HSP70:DNAJB1:Ac-K80-HSF1 trimer:target gene
Takes place in: nucleoplasm
Enzyme or catalyst: CBP/p300, protein N-acetyltransferase activity
Where:
  Ac-CoA = acetyl-CoA(4-)
  CoA = coenzyme A(4-)
  HSP70:DNAJB1:Ac-K80-HSF1 trimer:target gene = complex of HSP70:DNAJB1, Ac-K80-HSF1 trimer, Ghost homologue of HSF1 target gene
  Ac-K80-HSF1 trimer = complex of 3 Ac-K80-hC36,103-HSF1
  Ac-K80-hC36,103-HSF1: with L-cystine (cross-link) at 103, L-cystine (cross-link) at 36, N6-acetyl-L-lysine at 80
  CBP/p300 = any of CREBBP, EP300
Evidence (PubMed): 23861773, 19229036

Step 3: HSP90:FKBP4:PTGES3 binds HSF1 trimer
Equation: HSP90:FKBP4:PTGES3 + HSF1 trimer -> HSF1 trimer:HSP90:FKBP4:PTGES3
Takes place in: nucleoplasm
Where:
  HSP90:FKBP4:PTGES3 = complex of HSP90:HSP90, PTGES3, FKBP4(2-459)
  HSP90:HSP90 = any of HSP90, HSP90-beta dimer
  HSP90 = complex of 2 HSP90AA1
  HSP90-beta dimer = complex of 2 HSP90AB1
  HSF1 trimer:HSP90:FKBP4:PTGES3 = complex of HSP90:HSP90, PTGES3, FKBP4(2-459), HSF1 trimer
Evidence (PubMed): 11583998, 9222609

Step 4: HSBP1 binds HSF1 trimer
Equation: HSBP1 hexamer + HSF1 trimer -> HSBP1:HSF1 trimer
Takes place in: nucleoplasm
Where:
  HSBP1 hexamer = complex of 2 HSBP1 trimer
  HSBP1 trimer = complex of 3 HSBP1
  HSBP1:HSF1 trimer = complex of HSBP1 hexamer, HSF1 trimer
Evidence (PubMed): 9649501

Genes (13): CREBBP, DNAJB1, EP300, FKBP4, HSBP1, HSF1, HSP90AA1, HSP90AB1, HSPA1A, HSPA1L, HSPA2, HSPA8, PTGES3